CTP biosynthesis via de novo pathway in Physeter macrocephalus

Class: Pyrimidine metabolism. Proteins placed by automatic annotation (unreviewed entries).

Sub-pathway: CTP from UDP
Step 2 of 2: CTP synthase (glutamine hydrolyzing) (EC 6.3.4.2). Genes: CTPS2 (A0A2Y9S4G2), CTPS1 (A0A2Y9SR67)
  UTP + L-glutamine + ATP + H2O = CTP + L-glutamate + ADP + phosphate + 2 H(+) [RHEA:26426]
